Organism: Coffea canephora
Source: PlantRegMap
Method: promoter scan with the factor's binding motif, no further support

Genes with the motif in their promoter (253):
Cc03_g07100, Cc06_g23450, Cc06_g10180, Cc07_g03420, Cc07_g16270, Cc06_g22040, Cc10_g07520, Cc05_g14490, Cc00_g05800, Cc02_g08790, Cc02_g37990, Cc00_g11120, Cc07_g06600, Cc04_g03160, Cc07_g20570, Cc02_g14130, Cc08_g05960, Cc07_g00100, Cc08_g06680, Cc04_g06740, Cc00_g08300, Cc00_g29890, Cc07_g21050, Cc01_g20790, Cc02_g21560,
Cc00_g34760, Cc04_g07110, Cc06_g09170, Cc04_g03980, Cc06_g02410, Cc02_g00920, Cc10_g10060, Cc00_g23970, Cc02_g03180, Cc04_g05310, Cc11_g09850, Cc01_g10230, Cc10_g01500, Cc07_g21370, Cc02_g01450, Cc02_g18410, Cc02_g07180, Cc07_g18890, Cc01_g21430, Cc08_g02540, Cc11_g13870, Cc02_g30420, Cc07_g12960, Cc04_g01170, Cc02_g23670,
Cc02_g13700, Cc10_g06890, Cc04_g03460, Cc02_g10270, Cc11_g12820, Cc02_g09820, Cc07_g02070, Cc08_g11160, Cc10_g02980, Cc09_g04200, Cc03_g09160, Cc11_g01680, Cc00_g09880, Cc11_g02050, Cc02_g13510, Cc05_g07930, Cc02_g39160, Cc00_g09230, Cc00_g07580, Cc09_g03890, Cc07_g17220, Cc03_g12640, Cc06_g17690, Cc05_g05110, Cc04_g04040,
Cc07_g19120, Cc02_g10470, Cc09_g07310, Cc04_g14340, Cc06_g03950, Cc09_g06570, Cc02_g20500, Cc03_g01680, Cc06_g07760, Cc00_g24900, Cc00_g35160, Cc02_g03930, Cc10_g04700, Cc00_g01970, Cc04_g07020, Cc00_g11910, Cc10_g15510, Cc07_g09820, Cc05_g11490, Cc04_g05330, Cc02_g37350, Cc01_g05780, Cc05_g06050, Cc06_g05520, Cc00_g33850,
Cc08_g16580, Cc01_g20450, Cc07_g06060, Cc02_g09830, Cc01_g05690, Cc09_g00630, Cc09_g07260, Cc05_g01700, Cc09_g06850, Cc07_g16340, Cc02_g31690, Cc05_g12100, Cc09_g10930, Cc05_g02360, Cc06_g10740, Cc00_g31670, Cc06_g07640, Cc07_g21380, Cc10_g00760, Cc08_g12200, Cc07_g21400, Cc00_g18840, Cc07_g05690, Cc02_g13100, Cc02_g00410,
Cc07_g03620, Cc08_g15230, Cc06_g03110, Cc02_g24420, Cc05_g10880, Cc00_g23530, Cc10_g08960, Cc08_g02550, Cc07_g13440, Cc01_g09680, Cc03_g09570, Cc11_g02070, Cc08_g07270, Cc00_g22270, Cc02_g01490, Cc05_g03950, Cc00_g08340, Cc02_g04340, Cc01_g19090, Cc00_g20860, Cc10_g04670, Cc10_g02110, Cc07_g04180, Cc05_g15510, Cc01_g04370,
Cc01_g09730, Cc07_g14450, Cc07_g02770, Cc11_g16490, Cc11_g02610, Cc03_g09920, Cc06_g04360, Cc03_g06760, Cc07_g20660, Cc06_g05400, Cc05_g12500, Cc04_g15580, Cc10_g00550, Cc01_g14570, Cc01_g16530, Cc08_g06890, Cc09_g02050, Cc01_g18370, Cc10_g01610, Cc02_g13520, Cc11_g06400, Cc03_g15880, Cc06_g02250, Cc01_g06170, Cc02_g12380,
Cc06_g08390, Cc05_g08000, Cc09_g05210, Cc02_g37010, Cc11_g17070, Cc11_g12280, Cc08_g06350, Cc05_g13220, Cc01_g14620, Cc10_g01010, Cc11_g04730, Cc11_g00200, Cc00_g18220, Cc01_g13010, Cc06_g02840, Cc07_g19220, Cc05_g09970, Cc01_g17740, Cc04_g14600, Cc08_g08510, Cc02_g31950, Cc00_g17370, Cc07_g06030, Cc05_g14900, Cc02_g27400,
Cc02_g34410, Cc06_g12520, Cc04_g03260, Cc02_g30270, Cc01_g03490, Cc02_g18660, Cc08_g06050, Cc05_g11400, Cc00_g24560, Cc05_g08410, Cc03_g08120, Cc03_g01000, Cc09_g09460, Cc07_g16990, Cc00_g12100, Cc11_g17420, Cc07_g08870, Cc00_g20010, Cc04_g00070, Cc06_g22230, Cc11_g12190, Cc07_g06880, Cc07_g00110, Cc00_g31760, Cc07_g09810,
Cc08_g14960, Cc09_g04800, Cc05_g10930, Cc06_g07950, Cc04_g00800, Cc11_g01620, Cc04_g00730, Cc07_g11120, Cc00_g03050, Cc08_g06400, Cc08_g14800, Cc10_g16280, Cc04_g04330, Cc11_g11830, Cc09_g01260, Cc06_g17190, Cc10_g01600, Cc02_g32230, Cc04_g16130, Cc00_g15520, Cc02_g15910, Cc02_g25750, Cc00_g21160, Cc04_g05520, Cc01_g05160,
Cc06_g16310, Cc02_g26020, Cc11_g14740

Regulon: Cc01_g16390 targets
